Organism: Ruminiclostridium herbifermentans. Proteins placed by automatic annotation (unreviewed entries).

Member: ribonucleoside-diphosphate reductase (EC 1.17.4.1). Genes: EHE19_006725 (A0A4U7JAK5)
  a 2'-deoxyribonucleoside 5'-diphosphate + [thioredoxin]-disulfide + H2O = a ribonucleoside 5'-diphosphate + [thioredoxin]-dithiol [RHEA:23252]

Pathway: DNA replication (genetic information processing) in Ruminiclostridium herbifermentans.
